AGORA2 Bradyrhizobium yuanmingense BR3267: Lysine metabolism
Organism: Bradyrhizobium yuanmingense BR3267
8 reactions and 10 genes.

1. N-acetyl-L,L-diaminopimelate deacetylase (DAPDA), EC 3.5.1.47
   Water + N6-Acetyl-LL-2,6-diaminoheptanedioate <=> LL-2,6-Diaminoheptanedioate + Acetate  (cytosol)
   Genes: AOQ72_RS33420 or AOQ72_RS10035 or AOQ72_RS22815

2. diaminopimelate epimerase (DAPE), EC 5.1.1.7
   LL-2,6-Diaminoheptanedioate <=> meso-2,6-Diaminoheptanedioate  (cytosol)
   Genes: AOQ72_RS05805

3. diaminopimelate decarboxylase (DAPDC), EC 4.1.1.20
   meso-2,6-Diaminoheptanedioate + proton => Carbon dioxide + L-lysine  (cytosol)
   Genes: AOQ72_RS19540

4. Lysine 2,3-aminomutase (EC 5.4.3.2) (LYSAM)
   L-lysine <=> (3S)-3,6-Diaminohexanoate  (cytosol)
   Genes: AOQ72_RS25040 or AOQ72_RS33315

5. homocitrate synthase (HCITS), EC 2.3.3.14
   Acetyl-CoA + 2-Oxoglutarate + Water => Coenzyme A + proton + Homocitrate  (cytosol)
   Genes: AOQ72_RS15825

6. L-2-Amino-6-oxopimelate conversion to 2,3,4,5-Tetrahydrodipicolinate (spontaneous) (L2A6ODs)
   L-2-Amino-6-oxopimelate => Water + proton + 2,3,4,5-Tetrahydrodipicolinate  (cytosol)

7. tetrahydrodipicolinate succinylase (THDPS), EC 2.3.1.117
   Water + Succinyl-CoA + 2,3,4,5-Tetrahydrodipicolinate => Coenzyme A + N-Succinyl-2-L-amino-6-oxoheptanedioate  (cytosol)
   Genes: AOQ72_RS12840

8. succinyl-diaminopimelate desuccinylase (SDPDS), EC 3.5.1.18
   Water + N-Succinyl-LL-2,6-diaminoheptanedioate => LL-2,6-Diaminoheptanedioate + Succinate  (cytosol)
   Genes: AOQ72_RS12830

Genes: AOQ72_RS33420, AOQ72_RS10035, AOQ72_RS22815, AOQ72_RS19540, AOQ72_RS05805, AOQ72_RS15825, AOQ72_RS25040, AOQ72_RS33315, AOQ72_RS12830, AOQ72_RS12840